Target: CETN1
Organism: Homo sapiens
Evidence: text mining, prediction, high-throughput screens or automatic expansion of pathway diagrams; not curated as such by hand
Identifier: Q12798
Protein name: Centrin-1

Text-mined or predicted regulation:
E2F4 (Transcription factor E2F4) regulates transcription of CETN1 [HTRIdb, PAZAR, DoRothEA confidence D; PMID 17531812]
Transcription factors without a cited paper, each regulates transcription of CETN1: EGR1, FOXA1, GATA3, HNF4A, TFAP2C [PAZAR, DoRothEA confidence D]